Pathway: alpha-Linolenic acid metabolism - Aromatoleum petrolei
KEGG pathway apet00592
Organism: Aromatoleum petrolei (Prokaryotes > Bacteria > Betaproteobacteria > Aromatoleum)
Derived from the reference map by orthology, which does not show that the pathway is active here.
Class: Metabolism > Lipid metabolism

Reactions:
  3-Oxo-OPC8-CoA => OPC6-CoA. OPC6-CoA + Acetyl-CoA <=> CoA + 3-Oxo-OPC8-CoA (R07891, EC 2.3.1.16). Catalysed by acetyl-CoA acyltransferase: ToN1_02610, ToN1_03670, ToN1_06090, ToN1_21710.
  3-Oxo-OPC6-CoA => OPC4-CoA. OPC4-CoA + Acetyl-CoA <=> CoA + 3-Oxo-OPC6-CoA (R07895, EC 2.3.1.16). Catalysed by acetyl-CoA acyltransferase: ToN1_02610, ToN1_03670, ToN1_06090, ToN1_21710.
  3-Oxo-OPC4-CoA => (+)-7-Isojasmonic acid CoA. (+)-7-Isojasmonic acid CoA + Acetyl-CoA <=> CoA + 3-Oxo-OPC4-CoA (R07899, EC 2.3.1.16). Catalysed by acetyl-CoA acyltransferase: ToN1_02610, ToN1_03670, ToN1_06090, ToN1_21710.
